Glycerophospholipid metabolism in Compostibacillus humi

Class: Membrane lipid metabolism. Proteins placed by automatic annotation (unreviewed entries).

Member: glycerol-3-phosphate dehydrogenase [NAD(P)(+)] (EC 1.1.1.94); glycerol-3-phosphate dehydrogenase (NAD(+)) (EC 1.1.1.8). Genes: gpsA (GCM10010978_02310, A0A8J3EJ42)
  sn-glycerol 3-phosphate + NAD(+) = dihydroxyacetone phosphate + NADH + H(+) [RHEA:11092]
  sn-glycerol 3-phosphate + NADP(+) = dihydroxyacetone phosphate + NADPH + H(+) [RHEA:11096]
Member: heptaprenylglyceryl phosphate synthase (EC 2.5.1.n9). Genes: pcrB (GCM10010978_11830, A0A8J3EIY3)
  sn-glycerol 1-phosphate + all-trans-heptaprenyl diphosphate = 3-heptaprenyl-sn-glycero-1-phosphate + diphosphate [RHEA:33495]
